A KEGG organism pathway
Organism: Thiohalocapsa sp. PB-PSB1 (Prokaryotes > Bacteria > other Gammaproteobacteria > Thiohalocapsa)
The steps and any description are KEGG's general ones. This genome's genes are matched to them by orthology.

## Reactions
* 3-Oxohexanoyl-CoA <=> Butanoyl-CoA + Acetyl-CoA. Acetyl-CoA + Butanoyl-CoA <=> CoA + 3-Oxohexanoyl-CoA (R01177, EC 2.3.1.9). Catalysed by acetyl-CoA C-acetyltransferase: bktB (N838_10280).
* Acetoacetyl-CoA <=> Acetyl-CoA. 2 Acetyl-CoA <=> CoA + Acetoacetyl-CoA (R00238, EC 2.3.1.9). Catalysed by acetyl-CoA C-acetyltransferase: bktB.
* Hexadecanoic acid <=> Palmitoyl-CoA. ATP + Hexadecanoic acid + CoA <=> AMP + Palmitoyl-CoA + Diphosphate (R01280, EC 6.2.1.3). Catalysed by long-chain-fatty-acid---CoA ligase: N838_26005, N838_30175, N838_31820.
* Acyl-carrier protein + Long-chain fatty acid <=> Long-chain acyl-[acyl-carrier protein]. ATP + Long-chain fatty acid + Acyl-carrier protein <=> AMP + Diphosphate + Long-chain acyl-[acyl-carrier protein] (R01406, EC 6.2.1.20). Catalysed by acyl-[acyl-carrier-protein]-phospholipid O-acyltransferase / long-chain-fatty-acid--[acyl-carrier-protein] ligase: N838_13575.
* Primary alcohol <=> Aldehyde. Primary alcohol + NAD+ <=> Aldehyde + NADH + H+ (R00623, EC 1.1.1.1). Catalysed by S-(hydroxymethyl)glutathione dehydrogenase / alcohol dehydrogenase: N838_07950.

Name of this pathway: Fatty acid degradation - Thiohalocapsa sp. PB-PSB1
KEGG pathway thip00071
Class: Metabolism > Lipid metabolism

## Modules complete in this genome
* beta-Oxidation, acyl-CoA synthesis (M00086)
